Bacterial secretion system - Berryella intestinalis
KEGG pathway cbac03070
Organism: Berryella intestinalis (Prokaryotes > Bacteria > Actinomycetota > Berryella)
Genes are placed on KEGG's reference pathway by orthology. The organism may not use every step.
Only part of this genome's gene assignments is listed here.
Class: Environmental Information Processing > Membrane transport

Genes:
- JI75_06015: preprotein translocase subunit SecA [K03070; EC 7.4.2.8]
- JI75_06440: preprotein translocase subunit SecE [K03073]
- JI75_03535: preprotein translocase subunit SecG [K03075]
- JI75_03150: preprotein translocase subunit SecY [K03076]
- JI75_03320: signal recognition particle subunit SRP54 [K03106; EC 3.6.5.4]
- JI75_03315: fused signal recognition particle receptor [K03110]
- JI75_02170: sec-independent protein translocase protein TatB [K03117]
- JI75_02175: sec-independent protein translocase protein TatC [K03118]
- JI75_08835: YidC/Oxa1 family membrane protein insertase [K03217]
